A KEGG organism pathway
Organism: Paraburkholderia acidiphila (Prokaryotes > Bacteria > Betaproteobacteria > Paraburkholderia)
Projected from a reference pathway through KEGG orthologs, so not all of it need apply to this organism.

Reaction sequence 1
Step 1: Catechol => cis,cis-Muconate. Catechol + Oxygen <=> cis,cis-Muconate (R00817, EC 1.13.11.1). Catalysed by catechol 1,2-dioxygenase: catA (FAZ97_21625), catA (FAZ97_31380).
Step 2: cis,cis-Muconate <=> (S)-5-Oxo-2,5-dihydrofuran-2-acetate (R06989, EC 5.5.1.1). Catalysed by muconate cycloisomerase: FAZ97_31390.
Step 3: (S)-5-Oxo-2,5-dihydrofuran-2-acetate <=> 2-Oxo-2,3-dihydrofuran-5-acetate (R06990, EC 5.3.3.4). Catalysed by muconolactone D-isomerase: catC (FAZ97_21270), catC (FAZ97_31385).
Step 4: 2-Oxo-2,3-dihydrofuran-5-acetate => 3-Oxoadipate. 2-Oxo-2,3-dihydrofuran-5-acetate + H2O <=> 3-Oxoadipate (R02991, EC 3.1.1.24). Catalysed by 3-oxoadipate enol-lactonase: pcaD (FAZ97_01020), pcaD (FAZ97_17980).

Reaction sequence 2 (genes listed for only part of it)
Step 1: Cyclohexane-1-carboxylate => Cyclohexane-1-carbonyl-CoA. Cyclohexane-1-carboxylate + CoA + ATP <=> Cyclohexane-1-carbonyl-CoA + AMP + Diphosphate (R05620, EC 6.2.1.-). Catalysed by cyclohexanecarboxylate-CoA ligase: aliA (FAZ97_31960).
Step 2: Cyclohexane-1-carbonyl-CoA => Cyclohex-1-ene-1-carbonyl-CoA. Cyclohexane-1-carbonyl-CoA + Acceptor <=> Cyclohex-1-ene-1-carbonyl-CoA + Reduced acceptor (R05619, EC 1.3.-.-). Catalysed by cyclohexanecarboxyl-CoA dehydrogenase: aliB (FAZ97_31965).
Step 3: Cyclohex-1-ene-1-carbonyl-CoA => 2-Hydroxycyclohexane-1-carbonyl-CoA. Reaction R05600. No gene is listed for this step.
Step 4: 2-Hydroxycyclohexane-1-carbonyl-CoA => 2-Oxocyclohexane-1-carbonyl-CoA. 2-Hydroxycyclohexane-1-carbonyl-CoA + NAD+ <=> 2-Oxocyclohexane-1-carbonyl-CoA + NADH + H+ (R05582, EC 1.1.1.-). Catalysed by 2-hydroxycyclohexanecarboxyl-CoA dehydrogenase: badH (FAZ97_31975).
Step 5: 2-Oxocyclohexane-1-carbonyl-CoA => Pimeloyl-CoA. 2-Oxocyclohexane-1-carbonyl-CoA + H2O <=> Pimeloyl-CoA (R05592, EC 3.1.2.-). Catalysed by 2-ketocyclohexanecarboxyl-CoA hydrolase: badI (FAZ97_31970).

Further reactions
- Cyclohexane-1-carboxylate => trans-4-Hydroxycyclohexanecarboxylate. Cyclohexane-1-carboxylate + 2 Reduced ferredoxin + Oxygen + 2 H+ <=> trans-4-Hydroxycyclohexanecarboxylate + 2 Oxidized ferredoxin + H2O (R13327, EC 1.14.15.40). Catalysed by 3-phenylpropionate/trans-cinnamate dioxygenase ferredoxin reductase component: FAZ97_18195, FAZ97_20695, FAZ97_23035, FAZ97_27260, FAZ97_30440, FAZ97_32790; ferredoxin, 2Fe-2S: fdx (FAZ97_05690), FAZ97_18205.
- 2-Hydroxy-2,4-pentadienoate => 4-Hydroxy-2-oxopentanoate. 2-Hydroxy-2,4-pentadienoate + H2O <=> 4-Hydroxy-2-oxopentanoate (R02601, EC 4.2.1.80). Catalysed by 2-keto-4-pentenoate hydratase: mhpD (FAZ97_22990).
- 4-Hydroxy-2-oxopentanoate => Acetaldehyde + Pyruvate. Acetaldehyde + Pyruvate <=> 4-Hydroxy-2-oxopentanoate (R00750, EC 4.1.3.39). Catalysed by 4-hydroxy 2-oxovalerate aldolase: dmpG (FAZ97_22980).
- Acetaldehyde <=> Acetyl-CoA. Acetaldehyde + CoA + NAD+ <=> Acetyl-CoA + NADH + H+ (R00228, EC 1.2.1.10). Catalysed by acetaldehyde dehydrogenase: FAZ97_22985.
- 2-Hydroxymuconate <=> gamma-Oxalocrotonate (R03966, EC 5.3.2.6). Catalysed by 4-oxalocrotonate tautomerase: FAZ97_16105, FAZ97_35095.
- Benzene-1,2,4-triol => 3-Hydroxy-cis,cis-muconate. Benzene-1,2,4-triol + Oxygen <=> 3-Hydroxy-cis,cis-muconate (R04061, EC 1.13.11.37). Catalysed by hydroxyquinol 1,2-dioxygenase: FAZ97_24900, FAZ97_34765.
- 2-Maleylacetate => 3-Oxoadipate. 3-Oxoadipate + NAD+ <=> 2-Maleylacetate + NADH + H+ (R02988, EC 1.3.1.32). Catalysed by maleylacetate reductase: FAZ97_24905.
- 3-Oxoadipate => 3-Oxoadipyl-CoA. Succinyl-CoA + 3-Oxoadipate <=> Succinate + 3-Oxoadipyl-CoA (R02990, EC 2.8.3.6). Catalysed by 3-oxoadipate CoA-transferase, alpha subunit: FAZ97_17965; 3-oxoadipate CoA-transferase, beta subunit: FAZ97_17970.
- 3-Oxoadipyl-CoA => Succinyl-CoA + Acetyl-CoA. Succinyl-CoA + Acetyl-CoA <=> CoA + 3-Oxoadipyl-CoA (R00829, EC 2.3.1.16, 2.3.1.174). Catalysed by acetyl-CoA acyltransferase: FAZ97_07135, FAZ97_12005, FAZ97_15645, FAZ97_33285; 3-oxoadipyl-CoA thiolase: pcaF (FAZ97_12480), pcaF (FAZ97_14480).
- 2-Maleylacetate => 3-Oxoadipate. 3-Oxoadipate + NADP+ <=> 2-Maleylacetate + NADPH + H+ (R02989, EC 1.3.1.32). Catalysed by maleylacetate reductase: FAZ97_24905.
- 3,4-Dihydroxybenzoate => 3-Carboxy-cis,cis-muconate. 3,4-Dihydroxybenzoate + Oxygen <=> 3-Carboxy-cis,cis-muconate (R01631, EC 1.13.11.3). Catalysed by protocatechuate 3,4-dioxygenase, alpha subunit: pcaG (FAZ97_17115); protocatechuate 3,4-dioxygenase, beta subunit: pcaH (FAZ97_17120).
- 3-Carboxy-cis,cis-muconate => 2-Carboxy-2,5-dihydro-5-oxofuran-2-acetate. 2-Carboxy-2,5-dihydro-5-oxofuran-2-acetate <=> 3-Carboxy-cis,cis-muconate (R03307, EC 5.5.1.2). Catalysed by 3-carboxy-cis,cis-muconate cycloisomerase: FAZ97_17975.
- 2-Carboxy-2,5-dihydro-5-oxofuran-2-acetate <=> 2-Oxo-2,3-dihydrofuran-5-acetate. 2-Carboxy-2,5-dihydro-5-oxofuran-2-acetate <=> 2-Oxo-2,3-dihydrofuran-5-acetate + CO2 (R03470, EC 4.1.1.44). Catalysed by 4-carboxymuconolactone decarboxylase: pcaC (FAZ97_17985), FAZ97_20190, FAZ97_26115, FAZ97_33110.
- Parapyruvate => Pyruvate. Parapyruvate <=> 2 Pyruvate (R00008, EC 4.1.3.17). Catalysed by 4-hydroxy-4-methyl-2-oxoglutarate aldolase: ligK (FAZ97_33680).
- 4-Hydroxybenzoate <=> 3,4-Dihydroxybenzoate. 4-Hydroxybenzoate + Oxygen + NADPH + H+ <=> 3,4-Dihydroxybenzoate + NADP+ + H2O (R01298, EC 1.14.13.2). Catalysed by p-hydroxybenzoate 3-monooxygenase: FAZ97_16535.
- 4-Hydroxybenzoyl-CoA => 4-Hydroxybenzoate. 4-Hydroxybenzoyl-CoA + H2O <=> 4-Hydroxybenzoate + CoA (R01301, EC 3.1.2.23). Catalysed by 4-hydroxybenzoyl-CoA thioesterase: FAZ97_19945.
- Benzoyl-CoA => 2,3-Epoxy-2,3-dihydrobenzoyl-CoA. Benzoyl-CoA + NADPH + H+ + Oxygen <=> 2,3-Epoxy-2,3-dihydrobenzoyl-CoA + NADP+ + H2O (R09555, EC 1.14.13.208). Catalysed by benzoyl-CoA 2,3-epoxidase subunit A: boxA (FAZ97_21015); benzoyl-CoA 2,3-epoxidase subunit B: boxB (FAZ97_21020).
- 2,3-Epoxy-2,3-dihydrobenzoyl-CoA => 3,4-Didehydroadipyl-CoA semialdehyde. 2,3-Epoxy-2,3-dihydrobenzoyl-CoA + 2 H2O <=> 3,4-Didehydroadipyl-CoA semialdehyde + Formate (R09556, EC 4.1.2.44). Catalysed by benzoyl-CoA-dihydrodiol lyase: FAZ97_21025.
- 3-Hydroxypimeloyl-CoA => 3-Oxopimeloyl-CoA. 3-Hydroxypimeloyl-CoA + NAD+ <=> 3-Oxopimeloyl-CoA + NADH + H+ (R05305, EC 1.1.1.35). Catalysed by 3-hydroxyacyl-CoA dehydrogenase: FAZ97_07145, FAZ97_12010, FAZ97_15015, FAZ97_15640, FAZ97_26635.
- 3-Oxopimeloyl-CoA => Glutaryl-CoA. 3-Oxopimeloyl-CoA + CoA <=> Glutaryl-CoA + Acetyl-CoA (R05586, EC 2.3.1.16). Catalysed by acetyl-CoA acyltransferase: FAZ97_07135, FAZ97_12005, FAZ97_15645, FAZ97_33285.
- Glutaryl-CoA => Crotonoyl-CoA. Glutaryl-CoA + Electron-transferring flavoprotein <=> Crotonoyl-CoA + Reduced electron-transferring flavoprotein + CO2 (R02488, EC 1.3.8.6). Catalysed by glutaryl-CoA dehydrogenase: FAZ97_11265.
- Crotonoyl-CoA => (S)-3-Hydroxybutanoyl-CoA. (S)-3-Hydroxybutanoyl-CoA <=> Crotonoyl-CoA + H2O (R03026, EC 4.2.1.17). Catalysed by enoyl-CoA hydratase: FAZ97_12470.
- (S)-3-Hydroxybutanoyl-CoA => Acetoacetyl-CoA. (S)-3-Hydroxybutanoyl-CoA + NADP+ <=> Acetoacetyl-CoA + NADPH + H+ (R01976, EC 1.1.1.157). Catalysed by 3-hydroxybutyryl-CoA dehydrogenase: FAZ97_04690, FAZ97_05275, FAZ97_19630.
- Acetoacetyl-CoA => Acetyl-CoA. 2 Acetyl-CoA <=> CoA + Acetoacetyl-CoA (R00238, EC 2.3.1.16, 2.3.1.9). Catalysed by acetyl-CoA C-acetyltransferase: FAZ97_07410, FAZ97_07440, FAZ97_08845, FAZ97_10670, FAZ97_19635, FAZ97_23090, FAZ97_26520, FAZ97_26640; acetyl-CoA acyltransferase: FAZ97_07135, FAZ97_12005, FAZ97_15645, FAZ97_33285.
- Benzoate => Benzoyl-CoA. ATP + Benzoate + CoA <=> AMP + Diphosphate + Benzoyl-CoA (R01422, EC 6.2.1.25). Catalysed by benzoate-CoA ligase: FAZ97_21035.
- 3-Hydroxybenzoate => 2,5-Dihydroxybenzoate. 3-Hydroxybenzoate + Oxygen + NADH + H+ <=> 2,5-Dihydroxybenzoate + NAD+ + H2O (R02589, EC 1.14.13.24). Catalysed by 3-hydroxybenzoate 6-monooxygenase: FAZ97_33175.
- (1E)-4-Oxobut-1-ene-1,2,4-tricarboxylate => 4-Carboxy-4-hydroxy-2-oxoadipate. 4-Carboxy-4-hydroxy-2-oxoadipate <=> (1E)-4-Oxobut-1-ene-1,2,4-tricarboxylate + H2O (R04478, EC 4.2.1.83). Catalysed by 4-oxalmesaconate hydratase: FAZ97_26225, FAZ97_34645, FAZ97_35020; 4-oxalomesaconate hydratase: FAZ97_33675.
- 4-Carboxy-4-hydroxy-2-oxoadipate <=> Oxaloacetate + Pyruvate (R00350, EC 4.1.3.17). Catalysed by 4-hydroxy-4-methyl-2-oxoglutarate aldolase: ligK.
- Benzoate => (1R,6S)-1,6-Dihydroxycyclohexa-2,4-diene-1-carboxylate. Benzoate + NADH + H+ + Oxygen <=> (1R,6S)-1,6-Dihydroxycyclohexa-2,4-diene-1-carboxylate + NAD+ (R05621, EC 1.14.12.10). Catalysed by benzoate/toluate 1,2-dioxygenase subunit alpha: FAZ97_31375; benzoate/toluate 1,2-dioxygenase subunit beta: benB (FAZ97_31370); benzoate/toluate 1,2-dioxygenase reductase component: FAZ97_31365.
- (1R,6S)-1,6-Dihydroxycyclohexa-2,4-diene-1-carboxylate => Catechol. (1R,6S)-1,6-Dihydroxycyclohexa-2,4-diene-1-carboxylate + NAD+ <=> Catechol + NADH + CO2 + H+ (R00813, EC 1.3.1.25). Catalysed by dihydroxycyclohexadiene carboxylate dehydrogenase: FAZ97_31360.
- Benzoate => (1R,6S)-1,6-Dihydroxycyclohexa-2,4-diene-1-carboxylate. Benzoate + NADPH + H+ + Oxygen <=> (1R,6S)-1,6-Dihydroxycyclohexa-2,4-diene-1-carboxylate + NADP+ (R05622, EC 1.14.12.10). Catalysed by benzoate/toluate 1,2-dioxygenase subunit alpha: FAZ97_31375; benzoate/toluate 1,2-dioxygenase subunit beta: benB; benzoate/toluate 1,2-dioxygenase reductase component: FAZ97_31365.

Other genes on the map
- FAZ97_06820: hydratase

The pathway described above: Benzoate degradation - Paraburkholderia acidiphila
KEGG pathway pacp00362
Class: Metabolism > Xenobiotics biodegradation and metabolism

Modules complete in this genome
- Benzoate degradation, benzoate => catechol / methylbenzoate => methylcatechol (M00551)
- Catechol ortho-cleavage, catechol => 3-oxoadipate (M00568)
